Organism: Tissierella praeacuta DSM 18095. Proteins placed by automatic annotation (unreviewed entries).

Sub-pathway: 4-methyl-5-(2-phosphoethyl)-thiazole from 5-(2-hydroxyethyl)-4-methylthiazole
Step 1 of 1: hydroxyethylthiazole kinase (EC 2.7.1.50). Genes: thiM (SAMN02745784_02801, A0A1M4YVD9)
  5-(2-hydroxyethyl)-4-methylthiazole + ATP = 4-methyl-5-(2-phosphooxyethyl)-thiazole + ADP + H(+) [RHEA:24212]

Sub-pathway: thiamine phosphate from 4-amino-2-methyl-5-diphosphomethylpyrimidine and 4-methyl-5-(2-phosphoethyl)-thiazole
Step 1 of 1: thiamine phosphate synthase (EC 2.5.1.3). Genes: thiE (SAMN02745784_02802, A0A1M4YVQ7)
  2-(2-carboxy-4-methylthiazol-5-yl)ethyl phosphate + 4-amino-2-methyl-5-(diphosphooxymethyl)pyrimidine + 2 H(+) = thiamine phosphate + CO2 + diphosphate [RHEA:47848]
  4-methyl-5-(2-phosphooxyethyl)-thiazole + 4-amino-2-methyl-5-(diphosphooxymethyl)pyrimidine + H(+) = thiamine phosphate + diphosphate [RHEA:22328]
  2-[(2R,5Z)-2-carboxy-4-methylthiazol-5(2H)-ylidene]ethyl phosphate + 4-amino-2-methyl-5-(diphosphooxymethyl)pyrimidine + 2 H(+) = thiamine phosphate + CO2 + diphosphate [RHEA:47844]

Not placed at a step:
Member: tRNA uracil 4-sulfurtransferase (EC 2.8.1.4). Genes: thiI (SAMN02745784_03090, A0A1M4ZK62)
  [ThiI sulfur-carrier protein]-S-sulfanyl-L-cysteine + a uridine in tRNA + 2 reduced [2Fe-2S]-[ferredoxin] + ATP + H(+) = [ThiI sulfur-carrier protein]-L-cysteine + a 4-thiouridine in tRNA + 2 oxidized [2Fe-2S]-[ferredoxin] + AMP + diphosphate [RHEA:24176]
  [ThiS sulfur-carrier protein]-C-terminal Gly-Gly-AMP + S-sulfanyl-L-cysteinyl-[cysteine desulfurase] + AH2 = [ThiS sulfur-carrier protein]-C-terminal-Gly-aminoethanethioate + L-cysteinyl-[cysteine desulfurase] + A + AMP + 2 H(+) [RHEA:43340]
Member: phosphomethylpyrimidine synthase (EC 4.1.99.17). Genes: thiC (SAMN02745784_00463, A0A1M4SRV8)
  5-amino-1-(5-phospho-beta-D-ribosyl)imidazole + S-adenosyl-L-methionine = 4-amino-2-methyl-5-(phosphooxymethyl)pyrimidine + CO + 5'-deoxyadenosine + formate + L-methionine + 3 H(+) [RHEA:24840]

Pathway: thiamine diphosphate biosynthesis (cofactor biosynthesis) in Tissierella praeacuta DSM 18095.
